2804917.10 (emmamglass/ProbioticsAndWomensHealth): Biosynthesis of unsaturated fatty acids
Organism: Corynebacterium pseudokroppenstedtii
3 reactions and 3 genes.
The model file names no subsystems; reactions are grouped by the subsystem or pathway that their identifiers have in BiGG, VMH, KEGG or MetaCyc, so a group may be only a fragment of its pathway.
The model names genes by KEGG entries, such as baco:OXB_0911. These are probably homologs, not this organism's own genes.

- 3-Oxostearoyl-CoA + NADPH + H+ <=> 3-Hydroxystearoyl-CoA + NADP in the cytosol. rxn07573 (EC 1.1.1.-), encoded by baco:OXB_0911 or ckp:ckrop_0819.
- (6Z,9Z,12Z,15Z,18Z,21Z)-3-Hydroxytetracosahexa-6,9,12,15,18,21- enoyl-CoA <=> (2E,6Z,9Z,12Z,15Z,18Z,21Z)-Tetracosahepta-2,6,9,12,15,18,21-enoyl- CoA + H2O in the cytosol. rxn07725 (EC 4.2.1.-), encoded by ckp:ckrop_0257.
- (6Z,9Z,12Z,15Z,18Z)-3-Hydroxytetracosapenta-6,9,12,15,18-enoyl-CoA <=> (2E,6Z,9Z,12Z,15Z,18Z)-Tetracosahexa-2,6,9,12,15,18-enoyl-CoA + H2O in the cytosol. rxn07741 (EC 4.2.1.-), encoded by ckp:ckrop_0257.

Genes: baco:OXB_0911, ckp:ckrop_0819, ckp:ckrop_0257